L-histidine biosynthesis in Aurantiacibacter arachoides

Class: Amino-acid biosynthesis. Proteins placed by automatic annotation (unreviewed entries).

Sub-pathway: L-histidine from 5-phospho-alpha-D-ribose 1-diphosphate
Step 1 of 9: ATP phosphoribosyltransferase (EC 2.4.2.17). Genes: hisG (GRI62_08325, A0A845A2E4)
  1-(5-phospho-beta-D-ribosyl)-ATP + diphosphate = 5-phospho-alpha-D-ribose 1-diphosphate + ATP [RHEA:18473]
Step 2 of 9: phosphoribosyl-ATP diphosphatase (EC 3.6.1.31). Genes: hisE (GRI62_10140, A0A845A8R8)
  1-(5-phospho-beta-D-ribosyl)-ATP + H2O = 1-(5-phospho-beta-D-ribosyl)-5'-AMP + diphosphate + H(+) [RHEA:22828]
Step 3 of 9: phosphoribosyl-AMP cyclohydrolase (EC 3.5.4.19); phosphoribosyl-ATP diphosphatase (EC 3.6.1.31). Genes: hisI (GRI62_05980, A0A844ZZ35)
  1-(5-phospho-beta-D-ribosyl)-5'-AMP + H2O = 1-(5-phospho-beta-D-ribosyl)-5-[(5-phospho-beta-D-ribosylamino)methylideneamino]imidazole-4-carboxamide [RHEA:20049]
  1-(5-phospho-beta-D-ribosyl)-ATP + H2O = 1-(5-phospho-beta-D-ribosyl)-5'-AMP + diphosphate + H(+) [RHEA:22828]
Step 4 of 9: 1-(5-phosphoribosyl)-5-[(5-phosphoribosylamino)methylideneamino]imidazole-4-carboxamide isomerase (EC 5.3.1.16). Genes: hisA (GRI62_10160, A0A845A0G6)
  1-(5-phospho-beta-D-ribosyl)-5-[(5-phospho-beta-D-ribosylamino)methylideneamino]imidazole-4-carboxamide = 5-[(5-phospho-1-deoxy-D-ribulos-1-ylimino)methylamino]-1-(5-phospho-beta-D-ribosyl)imidazole-4-carboxamide [RHEA:15469]
Step 5 of 9: imidazole glycerol-phosphate synthase (EC 4.3.2.10). Genes: hisF (GRI62_10150, A0A845A0A2)
  5-[(5-phospho-1-deoxy-D-ribulos-1-ylimino)methylamino]-1-(5-phospho-beta-D-ribosyl)imidazole-4-carboxamide + L-glutamine = D-erythro-1-(imidazol-4-yl)glycerol 3-phosphate + 5-amino-1-(5-phospho-beta-D-ribosyl)imidazole-4-carboxamide + L-glutamate + H(+) [RHEA:24793]
Step 5 of 9: imidazole glycerol-phosphate synthase (EC 4.3.2.10); glutaminase (EC 3.5.1.2). Genes: hisH (GRI62_10165, A0A845A2N7)
  5-[(5-phospho-1-deoxy-D-ribulos-1-ylimino)methylamino]-1-(5-phospho-beta-D-ribosyl)imidazole-4-carboxamide + L-glutamine = D-erythro-1-(imidazol-4-yl)glycerol 3-phosphate + 5-amino-1-(5-phospho-beta-D-ribosyl)imidazole-4-carboxamide + L-glutamate + H(+) [RHEA:24793]
  L-glutamine + H2O = L-glutamate + NH4(+) [RHEA:15889]
Step 6 of 9: imidazoleglycerol-phosphate dehydratase (EC 4.2.1.19). Genes: hisB (GRI62_10170, A0A845A1F3)
  D-erythro-1-(imidazol-4-yl)glycerol 3-phosphate = 3-(imidazol-4-yl)-2-oxopropyl phosphate + H2O [RHEA:11040]
Step 7 of 9: histidinol-phosphate transaminase (EC 2.6.1.9). Genes: hisC (GRI62_12185, A0A845A2I7)
  L-histidinol phosphate + 2-oxoglutarate = 3-(imidazol-4-yl)-2-oxopropyl phosphate + L-glutamate [RHEA:23744]
Step 9 of 9: histidinol dehydrogenase (EC 1.1.1.23). Genes: hisD (GRI62_08330, A0A844ZZJ7)
  L-histidinol + 2 NAD(+) + H2O = L-histidine + 2 NADH + 3 H(+) [RHEA:20641]
